Pathway: Motor proteins - Lonchura striata (white-rumped munia)
KEGG pathway lsr04814
Organism: Lonchura striata (white-rumped munia) (Eukaryotes > Animals > Birds > Passeriformes)
Genes are placed on KEGG's reference pathway by orthology. The organism may not use every step.
Class: Cellular Processes > Cell motility

Genes
- DYNC1H1 (110481164): cytoplasmic dynein 1 heavy chain 1 [K10413]
- DYNC2H1 (110470018): cytoplasmic dynein 2 heavy chain 1 [K10414]
- DYNC1I1 (110474728): cytoplasmic dynein 1 intermediate chain 1 isoform X1 [K10415]
- DYNC1I2 (110482879): cytoplasmic dynein 1 intermediate chain 2 isoform X1 [K10415]
- DYNC1LI1 (110468209): cytoplasmic dynein 1 light intermediate chain 1 [K10416]
- DYNC1LI2 (110472748): cytoplasmic dynein 1 light intermediate chain 2 [K10416]
- DYNC2LI1 (110468475): cytoplasmic dynein 2 light intermediate chain 1 isoform X1 [K10417]
- DYNLL2 (110471948): dynein light chain 2, cytoplasmic isoform X1 [K10418]
- 110481310: dynein light chain 1, cytoplasmic [K10418]
- 110481313: dynein light chain 1, cytoplasmic [K10418]
- DYNLRB1 (110479209): dynein light chain roadblock-type 1 isoform X1 [K10419]
- DYNLT1 (110475924): dynein light chain Tctex-type 1 [K10420]
- DYNLT3 (110483244): dynein light chain Tctex-type 3 [K10420]
- DYNLT2 (110468909): dynein light chain Tctex-type protein 2 [K25419]
- DYNLT4 (110470506): dynein light chain Tctex-type 4 [K25420]
- 110469703: dynein heavy chain 5, axonemal [K10408]
- DNAH5 (110469814): LOW QUALITY PROTEIN: dynein axonemal heavy chain 5 [K10408]
- DNAH12 (110470756): dynein axonemal heavy chain 12 [K10408]
- DNAH10 (110471788): dynein axonemal heavy chain 10 [K10408]
- DNAH1 (110472138): dynein axonemal heavy chain 1 [K10408]
- DNAH17 (110472421): dynein axonemal heavy chain 17 [K10408]
- DNAH3 (110475587): dynein axonemal heavy chain 3 [K10408]
- DNAH9 (110477017): dynein axonemal heavy chain 9 [K10408]
- 110481007: dynein heavy chain 5, axonemal [K10408]
- DNAH8 (110481697): dynein axonemal heavy chain 8 [K10408]
- DNAI1 (110484185): dynein axonemal intermediate chain 1 [K10409]
- DNAI2 (110472496): dynein axonemal intermediate chain 2 [K11143]
- DNAI3 (110468701): dynein axonemal intermediate chain 3 [K24722]
- DNAI4 (110473244): dynein axonemal intermediate chain 4 [K24723]
- DNALI1 (110484242): axonemal dynein light intermediate polypeptide 1 [K10410]
- DNAL1 (110472134): dynein axonemal light chain 1 [K10411]
- DNAL4 (110483789): dynein axonemal light chain 4 [K10412]
- DCTN1 (110468686): dynactin subunit 1 [K04648]
- DCTN2 (110481829): dynactin subunit 2 isoform X1 [K10424]
- DCTN3 (110484214): dynactin subunit 3 [K10425]
- DCTN4 (110482734): dynactin subunit 4 isoform X1 [K10426]
- DCTN5 (110479548): dynactin subunit 5 [K10427]
- DCTN6 (110471212): dynactin subunit 6 [K10428]
- ACTR1A (110473649): alpha-centractin [K16575]
- ACTR10 (110472705): actin-related protein 10 [K16576]
- CAPZA3 (110472980): LOW QUALITY PROTEIN: F-actin-capping protein subunit alpha-3 [K10364]
- CAPZA1 (110475403): F-actin-capping protein subunit alpha-1 [K10364]
- CAPZA2 (110483520): F-actin-capping protein subunit alpha-2 [K10364]
- CAPZB (110472255): F-actin-capping protein subunit beta isoform X1 [K10365]
- BICDL1 (110481342): BICD family-like cargo adapter 1 isoform X1 [K16756]
- HOOK3 (110472790): protein Hook homolog 3 isoform X1 [K16536]
- 110469156: tubulin alpha-8 chain [K07374]
- TUBAL3 (110470948): tubulin alpha-3 chain [K07374]
- 110477082: tubulin alpha-1C chain [K07374]
- 110477084: tubulin alpha-1B chain isoform X1 [K07374]
- 110478356: tubulin alpha-3 chain isoform X1 [K07374]
- TUBA8 (110482580): tubulin alpha-8 chain [K07374]
- TUBB3 (110468767): tubulin beta-3 chain [K07375]
- TUBB6 (110469236): tubulin beta-6 chain [K07375]
- TUBB4B (110476961): tubulin beta-4B chain [K07375]
- 110478245: tubulin beta-1 chain [K07375]
- 110478247: tubulin beta-2 chain [K07375]
- TUBB1 (110483612): tubulin beta-1 chain [K07375]
- 110483781: tubulin beta-7 chain [K07375]
- TUBG1 (110471823): tubulin gamma-1 chain [K10389]
- TUBD1 (110467655): tubulin delta chain isoform X1 [K10390]
- TUBE1 (110484651): tubulin epsilon chain [K10391]
- KIF5C (110473136): kinesin heavy chain [K10396; EC 5.6.1.3]
- KIF5B (110477315): kinesin-1 heavy chain isoform X1 [K10396; EC 5.6.1.3]
- KIF5A (110481836): kinesin heavy chain [K10396; EC 5.6.1.3]
- KLC1 (110469788): kinesin light chain 1 isoform X1 [K10407]
- KLC4 (110473981): kinesin light chain 4 isoform X1 [K10407]
- KIF3A (110481086): kinesin-like protein KIF3A isoform X1 [K10394]
- KIF3B (110468999): kinesin-like protein KIF3B [K20196]
- KIFAP3 (110479005): kinesin-associated protein 3 isoform X1 [K25388]
- KIF3C (110478443): kinesin-like protein KIF3C [K20197]
- KIF1B (110470297): kinesin-like protein KIF1B isoform X1 [K10392]
- KIF1A (110479648): kinesin-like protein KIF1A isoform X1 [K10392]
- KIF1C (110482811): kinesin-like protein KIF1C [K10392]
- KIF13B (110476421): kinesin-like protein KIF13B [K17914]
- KIF13A (110483395): kinesin-like protein KIF13A isoform X1 [K17914]
- KIF14 (110479939): kinesin-like protein KIF14 [K17915]
- KIF16B (110469255): kinesin-like protein KIF16B isoform X1 [K17916]
- STARD9 (110472124): stAR-related lipid transfer protein 9 isoform X1 [K16491]
- KIF4A (110474355): chromosome-associated kinesin KIF4A isoform X2 [K10395]
- KIF7 (110474295): kinesin-like protein KIF7 [K18806]
- KIF21B (110469153): kinesin-like protein KIF21B isoform X1 [K24185]
- KIF21A (110482475): kinesin-like protein KIF21A [K24185]
- KIF27 (110472614): LOW QUALITY PROTEIN: kinesin-like protein KIF27 [K24186]
- KIF11 (110473711): kinesin-like protein KIF11 [K10398]
- KIF20A (110470772): kinesin-like protein KIF20A [K10402]
- KIF20B (110475756): kinesin-like protein KIF20B [K10402]
- 110484804: kinesin-like protein KIF20A [K10402]
- CENPE (110471143): centromere-associated protein E [K11498]
- KIF18A (110475132): kinesin-like protein KIF18A [K10401]
- KIF18B (110475600): kinesin-like protein KIF18B [K26156]
- KIF6 (110469254): kinesin-like protein KIF6 [K10397]
- KIF9 (110476944): kinesin-like protein KIF9 [K10397]
- KIF26A (110469795): kinesin-like protein KIF26A [K10404]
- KIF26B (110481691): kinesin-like protein KIF26B [K10404]
- KIF12 (110481968): kinesin-like protein KIF12 [K10399]
- KIF15 (110475945): kinesin-like protein KIF15 [K10400]
- KIF2C (110467645): kinesin-like protein KIF2C [K10393]
- KIF2A (110472572): kinesin-like protein KIF2A isoform X1 [K10393]
- KIF24 (110484184): kinesin-like protein KIF24 [K10393]
- KIFC3 (110476306): kinesin-like protein KIFC3 [K10406]
- KIF25 (110477951): kinesin-like protein KIF25 [K18627]
- MYO1B (110471107): unconventional myosin-Ib isoform X1 [K10356]
- MYO1E (110471414): unconventional myosin-Ie isoform X1 [K10356]
- MYO1D (110475604): unconventional myosin-Id [K10356]
- MYO1A (110477064): unconventional myosin-Ia isoform X2 [K10356]
- MYO1F (110478016): unconventional myosin-If [K10356]
- MYO1H (110478137): unconventional myosin-Ih [K10356]
- MYO1C (110482071): unconventional myosin-Ic [K10356]
- MYO3A (110471982): myosin-IIIa [K08834; EC 2.7.11.1]
- MYO3B (110472788): myosin-IIIb [K08834; EC 2.7.11.1]
- MYO5A (110474220): unconventional myosin-Va isoform X1 [K10357]
- MYO5C (110474221): unconventional myosin-Vc [K10357]
- MYO5B (110478720): unconventional myosin-Vb isoform X1 [K10357]
- MYO6 (110483602): unconventional myosin-VI isoform X1 [K10358]
- MYO7A (110472336): unconventional myosin-VIIa [K10359]
- MYO7B (110478051): unconventional myosin-VIIb [K21868]
- MYO9B (110479619): unconventional myosin-IXb [K10360]
- MYO9A (110483933): unconventional myosin-IXa isoform X1 [K10360]
- 110468366: unconventional myosin-X isoform X1 [K12559]
- MYO10 (110479411): unconventional myosin-X [K12559]
- MYO15B (110476564): myosin XVB [K10361]
- MYO15A (110481604): unconventional myosin-XV [K10361]
- MYO16 (110478756): unconventional myosin-XVI isoform X1 [K17481]
- MYO18B (110478140): unconventional myosin-XVIIIb [K10362]
- MYO18A (110481992): unconventional myosin-XVIIIa isoform X1 [K10362]
- MYO19 (110467639): unconventional myosin-XIX [K25838]
- 110474897: myosin heavy chain, skeletal muscle, adult [K24220]
- 110474898: myosin heavy chain, skeletal muscle, adult [K24220]
- 110474910: myosin-1B-like [K24220]
- 110474913: myosin-1B [K24220]
- MYH15 (110477030): myosin-15 [K24220]
- MYH7B (110479200): myosin-7B [K24220]
- 110479530: myosin-7 isoform X1 [K17751]
- 110479532: myosin-6 isoform X1 [K17751]
- 110481825: myosin-6 [K17751]
- 116183099: myosin-6-like [K17751]
- MYH10 (110475160): myosin-10 isoform X1 [K10352]
- MYH11 (110475562): myosin-11 isoform X1 [K10352]
- MYH9 (110483857): myosin-9 [K10352]
- MYL1 (110471674): myosin light chain 1/3, skeletal muscle isoform isoform X1 [K05738]
- MYL3 (110476935): myosin light chain 3 [K12749]
- 110474821: myosin light chain, embryonic [K12750]
- MYL6 (110481534): myosin light polypeptide 6 [K12751]
- MYL2 (110478104): myosin regulatory light chain 2, ventricular/cardiac muscle isoform [K10351]
- MYL9 (110473783): myosin regulatory light polypeptide 9 [K12755]
- MYL10 (110482075): myosin regulatory light chain 10 [K12756]
- MYL12B (110467854): myosin regulatory light chain 2, smooth muscle minor isoform [K12757]
- 110467855: myosin regulatory light chain 2, smooth muscle minor isoform isoform X1 [K12757]
- 110480025: myosin regulatory light chain 2, skeletal muscle isoform [K12758]
- MYL11 (110482242): myosin regulatory light chain 2, skeletal muscle isoform-like [K12758]
- ACTA1 (110468889): actin, alpha skeletal muscle [K10354]
- ACTA2 (110475302): actin, aortic smooth muscle [K12313]
- ACTC1 (110475286): actin, alpha cardiac muscle 1 [K12314]
- ACTG2 (110480190): actin, gamma-enteric smooth muscle [K12315]
- ACTG1 (110472460): actin, cytoplasmic 2 [K05692]
- 110479753: actin, cytoplasmic type 5 [K05692]
- ACTB (110481083): actin, cytoplasmic 1 [K05692]
- TNNC1 (110472219): troponin C, slow skeletal and cardiac muscles [K05865]
- TNNI1 (110469203): troponin I, slow skeletal muscle [K10371]
- TNNC2 (110479798): troponin C, skeletal muscle [K12042]
- TNNI2 (110468648): troponin I, fast skeletal muscle [K12043]
- TNNT3 (110468646): troponin T, fast skeletal muscle isoform X1 [K12046]
- 110473874: troponin I, cardiac muscle-like [K12044]
- TNNT2 (110469204): troponin T, cardiac muscle isoform X1 [K12045]
- TPM1 (110483956): tropomyosin alpha-1 chain isoform X1 [K10373]
- TPM2 (110484133): tropomyosin beta chain isoform X2 [K10374]
- TPM3 (110471520): tropomyosin alpha-3 chain isoform X1 [K09290]
- TPM4 (110475737): tropomyosin alpha-4 chain isoform X2 [K10375]
